Fructose and mannose metabolism - Gulosibacter molinativorax
KEGG pathway gmn00051
Organism: Gulosibacter molinativorax (Prokaryotes > Bacteria > Actinomycetota > Gulosibacter)
Projected from a reference pathway through KEGG orthologs, so not all of it need apply to this organism.
Class: Metabolism > Carbohydrate metabolism

## GDP-Man biosynthesis, Fru-6P => GDP-Man (module M01000, complete in this genome)
Step 1: D-Fructose 6-phosphate <=> D-Mannose 6-phosphate. D-Mannose 6-phosphate <=> D-Fructose 6-phosphate (R00772, EC 5.3.1.8). Catalysed by mannose-6-phosphate isomerase: manA (GMOLON4_2948), gmuF (GMOLON4_927).
Step 2: D-Mannose 6-phosphate <=> D-Mannose 1-phosphate (R01818, EC 5.4.2.8). Catalysed by phosphomannomutase: manB (GMOLON4_2921), manB (GMOLON4_2954).
Step 3: D-Mannose 1-phosphate => GDP-mannose. Reaction R00885. No gene is listed for this step.

## Further reactions
- D-Fructose 1,6-bisphosphate => D-Fructose 6-phosphate. D-Fructose 1,6-bisphosphate + H2O <=> D-Fructose 6-phosphate + Orthophosphate (R00762, EC 3.1.3.11). Catalysed by fructose-1,6-bisphosphatase II: glpX (GMOLON4_1426).
- D-Fructose 1,6-bisphosphate <=> D-Glyceraldehyde 3-phosphate. D-Fructose 1,6-bisphosphate <=> Glycerone phosphate + D-Glyceraldehyde 3-phosphate (R01068, EC 4.1.2.13). Catalysed by fructose-bisphosphate aldolase, class II: fba (GMOLON4_1427).
- D-Glyceraldehyde 3-phosphate <=> Glycerone phosphate (R01015, EC 5.3.1.1). Catalysed by triosephosphate isomerase (TIM): tpiA (GMOLON4_757).
- D-Fructose 1-phosphate <=> Glycerone phosphate + D-Glyceraldehyde (R02568, EC 4.1.2.13). Catalysed by fructose-bisphosphate aldolase, class II: fba.
- D-Fructose 1-phosphate => D-Fructose 1,6-bisphosphate. ATP + D-Fructose 1-phosphate <=> ADP + D-Fructose 1,6-bisphosphate (R13203, EC 2.7.1.56). Catalysed by 1-phosphofructokinase: pfkB (GMOLON4_1968).
- D-Fructose => D-Fructose 1-phosphate. Protein N(pi)-phospho-L-histidine + D-Fructose <=> Protein histidine + D-Fructose 1-phosphate (R03232, EC 2.7.1.202). Catalysed by fructose PTS system EIIBC or EIIC component: ptsF (GMOLON4_1967).
- D-Allose 6-phosphate <=> D-Allulose 6-phosphate (R09030, EC 5.3.1.6). Catalysed by ribose 5-phosphate isomerase B: rpiB (GMOLON4_111).
- D-Mannitol 1-phosphate <=> D-Fructose 6-phosphate. D-Mannitol 1-phosphate + NAD+ <=> D-Fructose 6-phosphate + NADH + H+ (R00758, EC 1.1.1.17). Catalysed by mannitol-1-phosphate 5-dehydrogenase: mtlD (GMOLON4_3080).
- D-Mannitol 1-phosphate <=> Mannitol. D-Mannitol 1-phosphate + H2O <=> Mannitol + Orthophosphate (R02167, EC 3.1.3.22). Catalysed by mannitol-1-/sugar-/sorbitol-6-phosphatase: salP (GMOLON4_2804).
- Mannitol => D-Mannitol 1-phosphate. Protein N(pi)-phospho-L-histidine + Mannitol <=> Protein histidine + D-Mannitol 1-phosphate (R02704, EC 2.7.1.197). Catalysed by mannitol PTS system EIIA component: mtlF (GMOLON4_3079); mannitol PTS system EIICBA or EIICB component: mtlA (GMOLON4_3078).

## Modules complete in this genome
- GDP-Man biosynthesis, Fru-6P => GDP-Man (M01000)
